Glyoxylate and dicarboxylate metabolism in Hafnia alvei FB1

Class: Carbohydrate metabolism. Proteins placed by automatic annotation (unreviewed entries).

Member: 2-dehydro-3-deoxy-phosphogluconate aldolase (EC 4.1.2.14). Genes: AT03_09835 (A0A097R1R1)
  2-dehydro-3-deoxy-6-phospho-D-gluconate = D-glyceraldehyde 3-phosphate + pyruvate [RHEA:17089]
